IMP biosynthesis via salvage pathway in Kitasatospora gansuensis

Class: Purine metabolism. Proteins placed by automatic annotation (unreviewed entries).

Sub-pathway: IMP from hypoxanthine
Step 1 of 1: hypoxanthine phosphoribosyltransferase (EC 2.4.2.8). Genes: F4556_003088 (A0A7W7SBS7)
  IMP + diphosphate = hypoxanthine + 5-phospho-alpha-D-ribose 1-diphosphate [RHEA:17973]
  GMP + diphosphate = guanine + 5-phospho-alpha-D-ribose 1-diphosphate [RHEA:25424]
